Type X secretion system in Roseateles depolymerans KCTC 42856

Genome GCF_001483865.1 (Betaproteobacteria); 2 of 6 orthologous groups present.

- ChiX, Type X secretion system peptidoglycan hydrolase component ChiX (COG6078): RD2015_RS24370 (WP_170156643.1, 357 aa)
- ZliS, Type X secretion system component, combines lysozyme-like N-acetylmuramidase GH108 and peptidoglycan hydrolase domains (COG3926): RD2015_RS06765 (WP_058934238.1, 178 aa)
Not found in this genome: ChiW (COG6077), ChiY (COG6079), ChiZ (COG6080), LydA (COG6081)
